16bestgem Fragilariopsis cylindrus: anandamide biosynthesis II
Organism: Fragilariopsis cylindrus
4 reactions and 16 genes.

reaction | equation | compartment | EC | gene rule | PMID
RXN-20514 | a 1-arachidonoyl-2-acyl-sn-glycerol 3-phosphate + H2O => a 1-arachidonoyl-2-acyl-sn-glycerol + phosphate | cytosol | - | (FRACYDRAFT_161649 and FRACYDRAFT_149305) or (FRACYDRAFT_140961 and FRACYDRAFT_256838 and FRACYDRAFT_250568) or (FRACYDRAFT_154642) or (FRACYDRAFT_271986 and FRACYDRAFT_141920) or (FRACYDRAFT_208572) | -
RXN-20511 | a 1-arachidonoyl-2-acyl-sn-glycerol + CDP-choline => a 1-arachidonoyl-2-acyl-sn-glycero-3-phosphocholine + CMP + H+ | cytosol | - | (FRACYDRAFT_164141) or (FRACYDRAFT_157815) or (FRACYDRAFT_180315) or (FRACYDRAFT_157499) | -
RXN-20551 | H2O + a 2-lyso-(N-arachidonoyl)ethanolamine plasmalogen => a 1-O-(alk-1-enyl)-sn-3-phosphoglycerol + anandamide + H+ | cytosol | - | FRACYDRAFT_227483 | -
RXN-20553 | an N-(arachidonoyl)ethanolamine plasmalogen + H2O => a 2-acyl-1-Z-alk-1-enyl-sn-glycerol 3-phosphoate + anandamide + H+ | cytosol | - | (FRACYDRAFT_141573) or (FRACYDRAFT_151604 and FRACYDRAFT_141573) or (FRACYDRAFT_151604) | -

Genes: FRACYDRAFT_164141, FRACYDRAFT_157815, FRACYDRAFT_180315, FRACYDRAFT_157499, FRACYDRAFT_161649, FRACYDRAFT_149305, FRACYDRAFT_140961, FRACYDRAFT_256838, FRACYDRAFT_250568, FRACYDRAFT_154642, FRACYDRAFT_271986, FRACYDRAFT_141920, FRACYDRAFT_208572, FRACYDRAFT_227483, FRACYDRAFT_141573, FRACYDRAFT_151604